One subsystem of EMBL GEMs Tepidibacter formicigenes DSM 15518, a genome-scale metabolic model of Tepidibacter formicigenes DSM 15518: 6 reactions and 6 genes.
The model file names no subsystems; reactions are grouped by the subsystem or pathway that their identifiers have in BiGG, VMH, KEGG or MetaCyc, so a group may be only a fragment of its pathway.

1. Calcium transport via ABC system, EC 3.6.3.8
   ATP [cytosol] + H2O [cytosol] + Calcium [extracellular space] -> ADP [cytosol] + Calcium [cytosol] + H+ [cytosol] + Phosphate [cytosol]
   Genes: WP_072890940.1

2. L-Lactate dehydrogenase (ubiquinone), EC 1.1.2.3
   L-Lactate + Ubiquinone-8 -> Pyruvate + Ubiquinol-8  (cytosol)
   Genes: WP_072886866.1

3. L-Lactate dehydrogenase (menaquinone), EC 1.1.2.3
   L-Lactate + Menaquinone 8 -> Menaquinol 8 + Pyruvate  (cytosol)
   Genes: WP_072886866.1

4. Nitrate reductase (Ubiquinol-8) (periplasm)
   2 H+ [cytosol] + Nitrate [cytosol] + Ubiquinol-8 [cytosol] -> H2O [cytosol] + Nitrite [cytosol] + Ubiquinone-8 [cytosol] + 2 H+ [periplasm]

5. Nitrite Reductase (NADH), EC 1.7.1.4
   5 H+ + 3 NADH + Nitrite -> 2 H2O + 3 NAD+ + Ammonium  (cytosol)
   Genes: WP_072888046.1

6. Thioredoxin reductase (NADPH), EC 1.8.1.9
   H+ + NADPH + Oxidized thioredoxin -> NADP+ + Reduced thioredoxin  (cytosol)
   Genes: WP_072886486.1 or WP_072886487.1 or WP_072890758.1

Genes: WP_072890940.1, WP_072886866.1, WP_072888046.1, WP_072886486.1, WP_072886487.1, WP_072890758.1

Subsystem: Oxidative Phosphorylation